One subsystem of EMBL GEMs Azohydromonas lata NBRC 102462, a genome-scale metabolic model of Azohydromonas lata NBRC 102462: 13 reactions and 22 genes.
The model file names no subsystems; reactions are grouped by the subsystem or pathway that their identifiers have in BiGG, VMH, KEGG or MetaCyc, so a group may be only a fragment of its pathway.

1. Aspartate-semialdehyde dehydrogenase, EC 1.2.1.11
   L-Aspartate 4-semialdehyde + NADP+ + Phosphate ⇌ 4-Phospho-L-aspartate + H+ + NADPH  (cytosol)
   Genes: WP_066336705.1

2. Aspartate kinase, EC 2.7.2.4
   L-Aspartate + ATP ⇌ 4-Phospho-L-aspartate + ADP  (cytosol)
   Genes: WP_066337722.1

3. L-allo-threonine dehydrogenase, EC 1.1.1.381
   L-Allo-threonine + NADP+ ⇌ L-2-Amino-3-oxobutanoate + H+ + NADPH  (cytosol)
   Genes: WP_066338046.1 or WP_066342969.1

4. Dihydrodipicolinate synthase
   L-Aspartate 4-semialdehyde + Pyruvate → 2,3-Dihydrodipicolinate + H+ + 2 H2O  (cytosol)
   Genes: WP_066333832.1 or WP_066342021.1 or WP_066342693.1

5. Dihydrodipicolinate reductase (NADPH), EC 1.3.1.26
   2,3-Dihydrodipicolinate + H+ + NADPH → NADP+ + 2,3,4,5-Tetrahydrodipicolinate  (cytosol)
   Genes: WP_066330654.1

6. Tetrahydrodipicolinate succinylase, EC 2.3.1.117
   H2O + Succinyl-CoA + 2,3,4,5-Tetrahydrodipicolinate → CoA + N-Succinyl-2-L-amino-6-oxoheptanedioate  (cytosol)
   Genes: WP_066334176.1 or WP_066337468.1 or WP_066337529.1

7. Succinyldiaminopimelate transaminase, EC 2.6.1.17
   2-Oxoglutarate + N-Succinyl-LL-2,6-diaminoheptanedioate ⇌ L-Glutamate + N-Succinyl-2-L-amino-6-oxoheptanedioate  (cytosol)
   Genes: WP_066334347.1 or WP_084267237.1

8. Homoserine kinase, EC 2.7.1.39
   ATP + L-Homoserine → ADP + H+ + O-Phospho-L-homoserine  (cytosol)
   Genes: WP_066339185.1

9. Threonine synthase, EC 4.2.3.1
   H2O + O-Phospho-L-homoserine → Phosphate + L-Threonine  (cytosol)
   Genes: WP_066340086.1

10. Succinyl-diaminopimelate desuccinylase, EC 3.5.1.18
   H2O + N-Succinyl-LL-2,6-diaminoheptanedioate → LL-2,6-Diaminoheptanedioate + Succinate  (cytosol)
   Genes: WP_066334179.1 or WP_066340501.1 or WP_066341922.1

11. Diaminopimelate epimerase, EC 5.1.1.7
   LL-2,6-Diaminoheptanedioate ⇌ Meso-2,6-Diaminoheptanedioate  (cytosol)
   Genes: WP_066330999.1

12. Diaminopimelate decarboxylase, EC 4.1.1.20
   Meso-2,6-Diaminoheptanedioate + H+ → CO2 + L-Lysine  (cytosol)
   Genes: WP_066341983.1 or WP_084267234.1

13. Lysine decarboxylase, EC 4.1.1.18
   H+ + L-Lysine → 1,5-Diaminopentane + CO2  (cytosol)
   Genes: WP_066335332.1

Subsystem: Threonine and Lysine Metabolism